L-homocysteine biosynthesis in Desulfurobacterium atlanticum

Class: Amino-acid biosynthesis. Proteins placed by automatic annotation (unreviewed entries).

Sub-pathway: L-homocysteine from S-adenosyl-L-homocysteine
Step 1 of 1: adenosylhomocysteinase (EC 3.13.2.1). Genes: ahcY (SAMN06265340_10662, A0A238Z4I3)
  S-adenosyl-L-homocysteine + H2O = L-homocysteine + adenosine [RHEA:21708]
